Organism: [Pantoea] beijingensis. Proteins placed by automatic annotation (unreviewed entries).

Sub-pathway: protoheme from protoporphyrin-IX
Step 1 of 1: protoporphyrin ferrochelatase (EC 4.98.1.1); coproporphyrin ferrochelatase (EC 4.99.1.9). Genes: hemH (ED28_17785, A0A443I947)
  heme b + 2 H(+) = protoporphyrin IX + Fe(2+) [RHEA:22584]
  Fe-coproporphyrin III + 2 H(+) = coproporphyrin III + Fe(2+) [RHEA:49572]

Not placed at a step:
Other members. Genes: ED28_06400 (A0A443IFB5)

Pathway: protoheme biosynthesis (porphyrin-containing compound metabolism) in [Pantoea] beijingensis.
